# Biotin metabolism - Fulvivirga maritima
KEGG pathway fmm00780
Organism: Fulvivirga maritima (Prokaryotes > Bacteria > Bacteroidota > Fulvivirga)
Derived from the reference map by orthology, which does not show that the pathway is active here.
Class: Metabolism > Metabolism of cofactors and vitamins

## Pimeloyl-ACP biosynthesis, BioC-BioH pathway, malonyl-ACP => pimeloyl-ACP (module M00572, partly present)
(1) Malonyl-[acyl-carrier protein] => Malonyl-[acp] methyl ester. Reaction R09543. No gene is listed for this step.
(2) Malonyl-[acp] methyl ester => 3-Ketoglutaryl-[acp] methyl ester. Malonyl-[acp] methyl ester + Malonyl-[acyl-carrier protein] <=> 3-Ketoglutaryl-[acp] methyl ester + CO2 + Acyl-carrier protein (R10115, EC 2.3.1.179, 2.3.1.41). Catalysed by 3-oxoacyl-[acyl-carrier-protein] synthase I: LVD15_02555, LVD15_10590, LVD15_10620, LVD15_10635; 3-oxoacyl-[acyl-carrier-protein] synthase II: fabF (LVD15_07215), fabF (LVD15_13710).
(3) 3-Ketoglutaryl-[acp] methyl ester => 3-Hydroxyglutaryl-[acp] methyl ester. 3-Ketoglutaryl-[acp] methyl ester + NADPH + H+ <=> 3-Hydroxyglutaryl-[acp] methyl ester + NADP+ (R10116, EC 1.1.1.100). Catalysed by 3-oxoacyl-[acyl-carrier protein] reductase: LVD15_00400, LVD15_00405, LVD15_09890, fabG (LVD15_10585).
(4) 3-Hydroxyglutaryl-[acp] methyl ester => Enoylglutaryl-[acp] methyl ester. 3-Hydroxyglutaryl-[acp] methyl ester <=> Enoylglutaryl-[acp] methyl ester + H2O (R10117, EC 4.2.1.59). Catalysed by 3-hydroxyacyl-[acyl-carrier-protein] dehydratase: LVD15_10660.
(5) Enoylglutaryl-[acp] methyl ester => Glutaryl-[acp] methyl ester. Enoylglutaryl-[acp] methyl ester + NADPH + H+ <=> Glutaryl-[acp] methyl ester + NADP+ (R10118, EC 1.3.1.10). Catalysed by enoyl-[acyl-carrier protein] reductase I: LVD15_24965.
(6) Glutaryl-[acp] methyl ester => 3-Ketopimeloyl-[acp] methyl ester. Glutaryl-[acp] methyl ester + Malonyl-[acyl-carrier protein] <=> 3-Ketopimeloyl-[acp] methyl ester + CO2 + Acyl-carrier protein (R10119, EC 2.3.1.179, 2.3.1.41). Catalysed by 3-oxoacyl-[acyl-carrier-protein] synthase I: LVD15_02555, LVD15_10590, LVD15_10620, LVD15_10635; 3-oxoacyl-[acyl-carrier-protein] synthase II: fabF.
(7) 3-Ketopimeloyl-[acp] methyl ester => 3-Hydroxypimeloyl-[acp] methyl ester. 3-Ketopimeloyl-[acp] methyl ester + NADPH + H+ <=> 3-Hydroxypimeloyl-[acp] methyl ester + NADP+ (R10120, EC 1.1.1.100). Catalysed by 3-oxoacyl-[acyl-carrier protein] reductase: LVD15_00400, LVD15_00405, LVD15_09890, fabG.
(8) 3-Hydroxypimeloyl-[acp] methyl ester => Enoylpimeloyl-[acp] methyl ester. 3-Hydroxypimeloyl-[acp] methyl ester <=> Enoylpimeloyl-[acp] methyl ester + H2O (R10121, EC 4.2.1.59). Catalysed by 3-hydroxyacyl-[acyl-carrier-protein] dehydratase: LVD15_10660.
(9) Enoylpimeloyl-[acp] methyl ester => Pimeloyl-[acyl-carrier protein] methyl ester. Enoylpimeloyl-[acp] methyl ester + NADPH + H+ <=> Pimeloyl-[acyl-carrier protein] methyl ester + NADP+ (R10122, EC 1.3.1.10). Catalysed by enoyl-[acyl-carrier protein] reductase I: LVD15_24965.
(10) Pimeloyl-[acyl-carrier protein] methyl ester => Pimeloyl-[acyl-carrier protein]. Reaction R09725. No gene is listed for this step.

## Biotin biosynthesis, pimeloyl-ACP/CoA => biotin (module M00123, partly present)
(1) Pimeloyl-[acyl-carrier protein] => 8-Amino-7-oxononanoate. Pimeloyl-[acyl-carrier protein] + L-Alanine <=> 8-Amino-7-oxononanoate + Acyl-carrier protein + CO2 (R10124, EC 2.3.1.47). Catalysed by 8-amino-7-oxononanoate synthase: LVD15_01060.
(2) New starting compound: Pimeloyl-CoA => 8-Amino-7-oxononanoate. Pimeloyl-CoA + L-Alanine <=> 8-Amino-7-oxononanoate + CoA + CO2 (R03210, EC 2.3.1.47). Catalysed by 8-amino-7-oxononanoate synthase: LVD15_01060.
(3) 8-Amino-7-oxononanoate => 7,8-Diaminononanoate. Reaction R03231. No gene is listed for this step.
(4) 7,8-Diaminononanoate => Dethiobiotin. ATP + 7,8-Diaminononanoate + CO2 <=> ADP + Orthophosphate + Dethiobiotin (R03182, EC 6.3.3.3). Catalysed by dethiobiotin synthetase: bioD (LVD15_01065).
(5) Dethiobiotin => Biotin. Dethiobiotin + Sulfur donor + 2 S-Adenosyl-L-methionine + 2 e- + 2 H+ <=> Biotin + 2 L-Methionine + 2 5'-Deoxyadenosine (R01078, EC 2.8.1.6). Catalysed by biotin synthase: bioB (LVD15_13525).

## Further reactions
* 8-Amino-7-(carboxyamino)nonanoate => Dethiobiotin. 8-Amino-7-(carboxyamino)nonanoate + ATP <=> Dethiobiotin + ADP + Orthophosphate (R12934, EC 6.3.3.3). Catalysed by dethiobiotin synthetase: bioD.
* Biotin => Biotinyl-5'-AMP. ATP + Biotin <=> Diphosphate + Biotinyl-5'-AMP (R01074, EC 6.3.4.15). Catalysed by BirA family transcriptional regulator, biotin operon repressor / biotin---[acetyl-CoA-carboxylase] ligase: LVD15_11430.
* Biotinyl-5'-AMP => Holo-[carboxylase]. Biotinyl-5'-AMP + Apo-[carboxylase] <=> AMP + Holo-[carboxylase] (R05145, EC 6.3.4.15). Catalysed by BirA family transcriptional regulator, biotin operon repressor / biotin---[acetyl-CoA-carboxylase] ligase: LVD15_11430.
